Protein processing in endoplasmic reticulum - Poeciliopsis prolifica (blackstripe livebearer)
KEGG pathway pprl04141
Organism: Poeciliopsis prolifica (blackstripe livebearer) (Eukaryotes > Animals > Fishes > other Teleostei)
Derived from the reference map by orthology, which does not show that the pathway is active here.
Class: Genetic Information Processing > Folding, sorting and degradation

The endoplasmic reticulum (ER) is a subcellular organelle where proteins are folded with the help of lumenal chaperones. Newly synthesized peptides enter the ER via the sec61 pore and are glycosylated. Correctly folded proteins are packaged into transport vesicles that shuttle them to the Golgi complex. Misfolded proteins are retained within the ER lumen in complex with molecular chaperones. Proteins that are terminally misfolded bind to BiP and are directed toward degradation through the proteasome in a process called ER-associated degradation (ERAD). Accumulation of misfolded proteins in the ER causes ER stress and activates a signaling pathway called the unfolded protein response (UPR). In certain severe situations, however, the protective mechanisms activated by the UPR are not sufficient to restore normal ER function and cells die by apoptosis.

Interactions and regulation (reference wiring, genes placed by orthology):
sec13/sec31b/sec31a binds sec23b group (sec23b, sec23a, sec24c, sec24d, 129355297 [SEC24], 129360459 [SEC24], 129360462 [SEC24], si:dkey-13n15.2) and sar1ab/sar1aa/129373423 [SAR1].
preb activates sar1ab/sar1aa/129373423 [SAR1].
129354086 [ERO1L]/129364127 [ERO1L] activates p4hb group (p4hb, pdia4, pdia6, txndc5).
129356755 [BCAP31]/129357048 [BCAP31] binds the complex of ssr2 group (ssr2, ssr3, ssr4, 129354417 [SSR1], 129355225 [SSR1], 129358109 [SSR1]) + sec61b group (sec61b, sec61g, 129358410 [SEC61A], 129358451 [SEC61A]).
svip inhibits ubxn4 group (ubxn4, ubxn1, ubxn2a, ubxn6, nsfl1c) and nploc4.
svip binds vcp/zgc:136908.
ubxn4 group binds vcp/zgc:136908.
nploc4 binds vcp/zgc:136908 and ufd1l.
eif2ak3 activates eif2s1b by phosphorylation.
eif2ak3 activates nfe2l2a.
eif2s1b activates atf4b/atf4a.
atf4b/atf4a activates ddit3.
ddit3 inhibits bcl2b.
nfe2l2a activates ddit3.
wfs1b inhibits atf6/atf6b.
atf6/atf6b activates ddit3.
ern2/129363741 [ERN1] activates traf2b/129351631 [TRAF2]/129374289 [TRAF2] and xbp1.
traf2b/129351631 [TRAF2]/129374289 [TRAF2] activates map3k5/si:ch211-1i11.3.
xbp1 activates ddit3.
bcl2b inhibits 129352487 [BAX]/129352556 [BAX]/zgc:153993.
129352487 [BAX]/129352556 [BAX]/zgc:153993 activates capn1 group (capn1, capn8, 129356397 [CAPN1], 129359619 [CAPN1], 129374849 [CAPN1], 129356041 [CAPN2], 129359661 [CAPN2]).

Genes:
129351236: translocation protein SEC63 [K09540]
man1b1b (129351596): mannosidase, alpha, class 1B, member 1b isoform X1 [K23741; EC 3.2.1.209]
129351631: TNF receptor-associated factor 2 [K03173; EC 2.3.2.27]
129351636: DnaJ homolog subfamily C member 1 [K09521]
129352487: apoptosis regulator BAX-like isoform X1 [K02159]
129352526: protein kinase C substrate 80K-H [K08288]
129352556: apoptosis regulator BAX-like isoform X1 [K02159]
ngly1 (129352805): peptide-N(4)-(N-acetyl-beta- glucosaminyl)asparagine amidase isoform X1 [K01456; EC 3.5.1.52]
ssr2 (129352810): translocon-associated protein subunit beta [K13250]
ubxn4 (129353156): UBX domain-containing protein 4 [K24348]
zgc:153993 (129353226): apoptosis regulator BAX [K02159]
pdia8 (129353242): protein disulfide isomerase family A, member 8 isoform X1 [K08056; EC 5.3.4.1]
ern2 (129353737): serine/threonine-protein kinase/endoribonuclease IRE1 isoform X1 [K08852; EC 2.7.11.1, 3.1.26.-]
preb (129353769): prolactin regulatory element-binding protein isoform X1 [K14003]
sil1 (129353874): nucleotide exchange factor SIL1 isoform X1 [K14001]
hspa8 (129353998): heat shock cognate 71 kDa protein [K03283]
hyou1 (129354011): hypoxia up-regulated protein 1 isoform X1 [K09486]
129354086: ERO1-like protein alpha [K10950; EC 1.8.4.-]
rnf5 (129354149): E3 ubiquitin-protein ligase RNF5 [K10666; EC 2.3.2.27]
rpn1 (129354179): dolichyl-diphosphooligosaccharide--protein glycosyltransferase subunit 1 isoform X1 [K12666]
129354247: Derlin-2/3 [K13989]
129354351: ubiquitin-conjugating enzyme E2 D [K06689; EC 2.3.2.23]
129354417: translocon-associated protein subunit alpha [K13249]
129354437: ER degradation enhancer, mannosidase alpha-like 2 [K10085]
129355015: Derlin-2/3 [K13989]
129355225: translocon-associated protein subunit alpha [K13249]
129355297: protein transport protein SEC24 [K14007]
129355312: S-phase kinase-associated protein 1 [K03094]
129356041: calpain-2 catalytic subunit-like [K03853; EC 3.4.22.53]
129356086: parkin [K04556; EC 2.3.2.31]
129356397: LOW QUALITY PROTEIN: calpain-1 catalytic subunit-like [K01367; EC 3.4.22.52]
ube2j2 (129356466): ubiquitin-conjugating enzyme E2 J2 [K04554; EC 2.3.2.23]
129356716: DnaJ homolog subfamily C member 5 [K09525]
129356755: B-cell receptor-associated protein 31 [K14009]
129356925: DnaJ homolog subfamily C member 1 [K09521]
129357048: B-cell receptor-associated protein 31 [K14009]
os9 (129357727): protein OS-9 isoform X1 [K10088]
129357980: dolichyl-diphosphooligosaccharide--protein glycosyltransferase subunit KCP2 [K28202]
129358109: translocon-associated protein subunit alpha [K13249]
fbxo2 (129358145): F-box only protein 2 isoform X1 [K10099]
hsp90b1 (129358287): endoplasmin [K09487]
edem1 (129358392): ER degradation-enhancing alpha-mannosidase-like protein 1 isoform X1 [K10084]
129358410: protein transport protein SEC61 subunit alpha [K10956]
rpn2 (129358441): dolichyl-diphosphooligosaccharide--protein glycosyltransferase subunit 2 [K12667]
129358451: protein transport protein SEC61 subunit alpha [K10956]
ddit3 (129358476): DNA damage-inducible transcript 3 protein [K04452]
ssr3 (129359029): translocon-associated protein subunit gamma [K13251]
bag2 (129359501): BAG family molecular chaperone regulator 2 [K09556]
mapk8a (129359549): mitogen-activated protein kinase 8 isoform X1 [K04440; EC 2.7.11.24]
129359619: calpain-1 catalytic subunit-like [K01367; EC 3.4.22.52]
capn8 (129359660): calpain-8 isoform X1 [K03853; EC 3.4.22.53]
129359661: calpain-2 catalytic subunit-like [K03853; EC 3.4.22.53]
rrbp1a (129359829): ribosome-binding protein 1a isoform X1 [K14000]
dnajb12a (129359876): dnaJ homolog subfamily B member 12a [K09518]
sar1ab (129359884): secretion associated, Ras related GTPase 1Ab [K07953; EC 3.6.5.-]
erlec1 (129359915): endoplasmic reticulum lectin 1 [K14008]
herpud1 (129359930): homocysteine-responsive endoplasmic reticulum-resident ubiquitin-like domain member 1 protein [K14027]
129359966: ubiquitin-conjugating enzyme E2 D [K06689; EC 2.3.2.23]
129360459: protein transport protein SEC24 [K14007]
129360462: protein transport protein SEC24 [K14007]
129360566: calnexin [K08054]
129360617: ubiquitin-conjugating enzyme E2 D [K06689; EC 2.3.2.23]
129360742: lectin, mannose-binding 2 [K10082]
129360743: lectin, mannose-binding 2 [K10082]
pdia3 (129360744): protein disulfide-isomerase A3 [K08056; EC 5.3.4.1]
dnajb2 (129360883): dnaJ homolog subfamily B member 2 isoform X1 [K09508]
uggt2 (129360918): UDP-glucose:glycoprotein glucosyltransferase 2 isoform X1 [K11718; EC 2.4.1.-]
dnajc3a (129360919): dnaJ homolog subfamily C member 3a isoform X1 [K09523]
man1a2 (129361073): mannosyl-oligosaccharide 1,2-alpha-mannosidase IB isoform X1 [K01230; EC 3.2.1.113]
nfe2l2a (129361384): nuclear factor erythroid 2-related factor 2a [K05638]
bag1 (129361729): BAG family molecular chaperone regulator 1 [K09555]
129361756: E3 ubiquitin-protein ligase MARCH6 [K10661; EC 2.3.2.27]
bcl2b (129361940): apoptosis regulator Bcl-2 [K02161]
dad1 (129362067): dolichyl-diphosphooligosaccharide--protein glycosyltransferase subunit DAD1 [K12668]
mapk9 (129362518): mitogen-activated protein kinase 9 isoform X1 [K04440; EC 2.7.11.24]
syvn1 (129362599): E3 ubiquitin-protein ligase synoviolin isoform X1 [K10601; EC 2.3.2.27]
ganabb (129362642): neutral alpha-glucosidase AB isoform X1 [K05546; EC 3.2.1.207]
ube2d2 (129362669): ubiquitin-conjugating enzyme E2 D2 isoform X1 [K06689; EC 2.3.2.23]
wfs1b (129362811): wolframin isoform X1 [K14020]
ubxn1 (129362975): UBX domain-containing protein 1 [K24348]
dnajb1a (129363171): dnaJ homolog subfamily B member 1a [K09507]
hspbp1 (129363292): hsp70-binding protein 1 [K09562]
prkcsh (129363548): LOW QUALITY PROTEIN: glucosidase 2 subunit beta [K08288]
mbtps1 (129363690): LOW QUALITY PROTEIN: membrane-bound transcription factor site-1 protease [K08653; EC 3.4.21.112]
129363741: serine/threonine-protein kinase/endoribonuclease IRE1-like [K08852; EC 2.7.11.1, 3.1.26.-]
rbx1 (129363787): E3 ubiquitin-protein ligase RBX1 [K03868; EC 2.3.2.32]
atf4b (129363883): activating transcription factor 4b [K04374]
rad23aa (129363905): RAD23 homolog A, nucleotide excision repair protein a [K10839]
129364127: ERO1-like protein alpha [K10950; EC 1.8.4.-]
129364308: E3 ubiquitin-protein ligase AMFR [K10636; EC 2.3.2.36]
tram1 (129364568): translocating chain-associated membrane protein 1 [K14010]
pdia4 (129364593): protein disulfide-isomerase A4 isoform X1 [K09582; EC 5.3.4.1]
dnaja2b (129364628): dnaJ homolog subfamily A member 2b [K09503]
txndc5 (129364642): thioredoxin domain-containing protein 5 isoform X1 [K13984; EC 5.3.4.1]
129364761: E3 ubiquitin-protein ligase MARCH6 [K10661; EC 2.3.2.27]
sec61g (129364835): protein transport protein Sec61 subunit gamma [K07342]
dnajc5gb (129365251): dnaJ (Hsp40) homolog, subfamily C, member 5 gamma b isoform X1 [K09525]
uggt1 (129365353): UDP-glucose:glycoprotein glucosyltransferase 1 isoform X1 [K11718; EC 2.4.1.-]
si:dkey-13n15.2 (129365679): protein transport protein Sec24C isoform X1 [K14007]
129365891: Derlin-2/3 [K13989]
ufd1l (129366004): ubiquitin recognition factor in ER-associated degradation protein 1 isoform X1 [K14016]
129366161: ubiquilin-1-like [K04523]
xbp1 (129366202): LOW QUALITY PROTEIN: X-box-binding protein 1 [K09027]
si:ch211-282j22.3 (129366359): ER degradation-enhancing alpha-mannosidase-like protein 3 [K10086]
traf2b (129366457): TNF receptor-associated factor 2 isoform X1 [K03173; EC 2.3.2.27]
rad23b (129366472): UV excision repair protein RAD23 homolog B [K10839]
hspa5 (129366538): endoplasmic reticulum chaperone BiP [K09490; EC 5.6.1.10]
man1b1a (129366577): endoplasmic reticulum mannosyl-oligosaccharide 1,2-alpha-mannosidase [K23741; EC 3.2.1.209]
rnf185 (129366615): E3 ubiquitin-protein ligase RNF185 [K10666; EC 2.3.2.27]
atf4a (129366819): cyclic AMP-dependent transcription factor ATF-4 isoform X1 [K04374]
dnajb1b (129366924): LOW QUALITY PROTEIN: dnaJ homolog subfamily B member 1b [K09507]
tmem258 (129367015): transmembrane protein 258 [K26502]
sec23b (129367171): protein transport protein Sec23B [K14006]
zgc:136908 (129367199): transitional endoplasmic reticulum ATPase [K13525]
p4hb (129367216): protein disulfide-isomerase [K09580; EC 5.3.4.1]
mogs (129367233): mannosyl-oligosaccharide glucosidase [K01228; EC 3.2.1.106]
tusc3 (129367256): tumor suppressor candidate 3 [K19478]
dnaja1 (129367293): dnaJ homolog subfamily A member 1 [K09502]
derl1 (129367480): derlin-1 [K11519]
129367501: dolichyl-diphosphooligosaccharide---protein glycosyltransferase [K07151; EC 2.4.99.18]
sar1aa (129367834): GTP-binding protein SAR1b [K07953; EC 3.6.5.-]
sec24c (129368079): protein transport protein Sec24C isoform X1 [K14007]
nploc4 (129368307): nuclear protein localization protein 4 homolog [K14015]
dnajb12b (129368329): dnaJ homolog subfamily B member 12b [K09518]
sec31b (129368332): protein transport protein Sec31A isoform X1 [K14005]
129368376: alpha-crystallin B chain-like [K09542]
ube2g1a (129368532): ubiquitin-conjugating enzyme E2 G1a [K10575; EC 2.3.2.23]
stt3a (129368590): dolichyl-diphosphooligosaccharide--protein glycosyltransferase subunit STT3A [K07151; EC 2.4.99.18]
sel1l (129368951): protein sel-1 homolog 1 [K14026]
hsp90aa1.2 (129369092): heat shock protein 90, alpha (cytosolic), class A member 1, tandem duplicate 2 [K04079]
hsp90aa1.1 (129369093): heat shock protein HSP 90-alpha 1 [K04079]
ube2j1 (129369115): ubiquitin-conjugating enzyme E2 J1 isoform X1 [K10578; EC 2.3.2.23]
sec63 (129369228): LOW QUALITY PROTEIN: translocation protein SEC63 homolog [K09540]
ubxn2a (129369279): UBX domain-containing protein 2A [K24349]
hspa8b (129369808): heat shock protein family A (Hsp70) member 8b [K03283]
dnajc5aa (129370152): dnaJ (Hsp40) homolog, subfamily C, member 5aa [K09525]
zgc:113278 (129370334): translocating chain-associated membrane protein 1-like 1-like [K14010]
129370909: mannosyl-oligosaccharide alpha-1,2-mannosidase [K01230; EC 3.2.1.113]
si:ch211-1i11.3 (129370974): mitogen-activated protein kinase kinase kinase 5 [K04426; EC 2.7.11.25]
krtcap2 (129371289): keratinocyte-associated protein 2 [K28202]
sec61b (129371312): protein transport protein Sec61 subunit beta [K09481]
129371389: LOW QUALITY PROTEIN: heat shock cognate 71 kDa protein-like [K03283]
hspb6 (129371408): heat shock protein beta-6 [K09542]
ddost (129371777): dolichyl-diphosphooligosaccharide--protein glycosyltransferase 48 kDa subunit [K12670]
nsfl1c (129371845): NSFL1 cofactor p47 isoform X1 [K14012]
vcp (129372051): transitional endoplasmic reticulum ATPase [K13525]
ube2d4 (129372101): ubiquitin-conjugating enzyme E2 D4 isoform X1 [K06689; EC 2.3.2.23]
hspa1b (129372274): heat shock 70 kDa protein-like [K03283]
ube4b (129372319): ubiquitin conjugation factor E4 B isoform X1 [K10597; EC 2.3.2.27]
svip (129372398): small VCP/p97-interacting protein [K14014]
ssr4 (129372550): translocon-associated protein subunit delta [K04571]
yod1 (129372887): ubiquitin thioesterase OTU1 [K13719; EC 3.1.2.-]
sec13 (129372890): protein SEC13 homolog [K14004]
129373129: ubiquitin-conjugating enzyme E2 G1 [K10575; EC 2.3.2.23]
ostc (129373277): oligosaccharyltransferase complex subunit ostc [K26501]
sec24d (129373298): protein transport protein Sec24D [K14007]
129373336: protein kinase C substrate 80K-H [K08288]
plaa (129373338): LOW QUALITY PROTEIN: phospholipase A-2-activating protein [K14018]
129373423: GTP-binding protein SAR1 [K07953; EC 3.6.5.-]
skp1 (129373425): LOW QUALITY PROTEIN: S-phase kinase-associated protein 1 [K03094]
129373825: LOW QUALITY PROTEIN: heat shock 70 kDa protein 1-like [K03283]
129373828: LOW QUALITY PROTEIN: heat shock 70 kDa protein 1-like [K03283]
mapk10 (129374084): mitogen-activated protein kinase 10 isoform X1 [K04440; EC 2.7.11.24]
lman1 (129374086): protein ERGIC-53 [K10080]
sec31a (129374133): LOW QUALITY PROTEIN: protein transport protein Sec31A [K14005]
atf6 (129374230): cyclic AMP-dependent transcription factor ATF-6 alpha isoform X1 [K09054]
129374289: TNF receptor-associated factor 2 [K03173; EC 2.3.2.27]
ube2g2 (129374542): ubiquitin-conjugating enzyme E2 G2 [K04555; EC 2.3.2.23]
atxn3 (129374721): ataxin-3 isoform X1 [K11863; EC 3.4.22.-]
hspa4l (129374841): heat shock 70 kDa protein 4L [K09485]
129374849: LOW QUALITY PROTEIN: calpain-1 catalytic subunit-like [K01367; EC 3.4.22.52]
129374990: dolichyl-diphosphooligosaccharide---protein glycosyltransferase [K07151; EC 2.4.99.18]
ubqln4 (129375067): ubiquilin-4 isoform X1 [K04523]
eif2s1b (129375228): eukaryotic translation initiation factor 2 subunit 1b [K03237]
man1a1 (129375273): mannosyl-oligosaccharide 1,2-alpha-mannosidase IA [K01230; EC 3.2.1.113]
map3k5 (129375300): mitogen-activated protein kinase kinase kinase 5 [K04426; EC 2.7.11.25]
hsp90ab1 (129375317): heat shock protein HSP 90-beta [K04079]
dnajc5ga (129375354): dnaJ (Hsp40) homolog, subfamily C, member 5 gamma a isoform X1 [K09525]
pdia6 (129375358): protein disulfide-isomerase A6 isoform X1 [K09584; EC 5.3.4.1]
ckap4 (129375622): cytoskeleton-associated protein 4 [K13999]
atf6b (129375700): cyclic AMP-dependent transcription factor ATF-6 beta isoform X1 [K09049]
edem3 (129376606): ER degradation-enhancing alpha-mannosidase-like protein 3 isoform X1 [K10086]
129377140: DnaJ homolog subfamily C member 5 [K09525]
129377268: ubiquitin-conjugating enzyme E2 D [K06689; EC 2.3.2.23]
eif2ak3 (129377287): eukaryotic translation initiation factor 2-alpha kinase 3 [K08860; EC 2.7.11.1]
sec23a (129377435): protein transport protein Sec23A [K14006]
129377482: mitogen-activated protein kinase 8 isoform X1 [K04440; EC 2.7.11.24]
calr (129377517): calreticulin [K08057]
stub1 (129377844): E3 ubiquitin-protein ligase CHIP [K09561; EC 2.3.2.27]
ubxn6 (129377885): UBX domain-containing protein 6 [K14011]
sec62 (129378041): translocation protein SEC62 [K12275]
calr3b (129378084): calreticulin 3b [K08057]
cryaa (129378788): alpha-crystallin A chain [K09541]
mbtps2 (129378888): membrane-bound transcription factor site-2 protease [K07765; EC 3.4.24.85]
dnajc10 (129379123): dnaJ homolog subfamily C member 10 [K09530; EC 1.8.4.-]
dnajb11 (129379302): dnaJ homolog subfamily B member 11 [K09517]
selenos (129379322): selenoprotein S isoform X1 [K14025]
dnaja2a (129379353): dnaJ homolog subfamily A member 2a [K09503]
capn1 (129379432): calpain-1 catalytic subunit isoform X1 [K01367; EC 3.4.22.52]
dnajc3b (129379503): dnaJ homolog subfamily C member 3b [K09523]

Compounds on the reference map, across all species:
Calcium cation; (Glc)3 (GlcNAc)2 (Man)9 (Asn)1; (Glc)1 (GlcNAc)2 (Man)9 (Asn)1; (GlcNAc)2 (Man)9 (Asn)1; (GlcNAc)2 (Man)5 (Asn)1; (GlcNAc)2 (Man)8 (Asn)1

Related pathways:
N-Glycan biosynthesis; Proteasome; Protein export; Apoptosis
